1202713.3 (emmamglass/ProbioticsAndWomensHealth): Pyrimidine metabolism
Organism: Paenalcaligenes suwonensis
43 reactions and 51 genes.
The model file names no subsystems; reactions are grouped by the subsystem or pathway that their identifiers have in BiGG, VMH, KEGG or MetaCyc, so a group may be only a fragment of its pathway.
Identifiers like vin:AKJ08_0363 are KEGG genes, often of other species, which seem to stand in for this genome's matching genes.

- UppppU + H2O -> UTP + H+ + UMP in the cytosol. P1,P4-Bis(5'-Uridyl)-Tetraphosphate Uridylohydrolase (EC 3.6.1.17), encoded by vin:AKJ08_0363.
- H2O + CTP + H+ <-> NH3 + UTP in the cytosol. CTP aminohydrolase (EC 3.5.4.13), encoded by phn:PAEH1_10780.
- H2O + ATP + L-Glutamine + UTP -> ADP + Phosphate + L-Glutamate + CTP + 2 H+ in the cytosol. CTP synthase (EC 6.3.4.2), encoded by hhm:BN341_18130 or afa:UZ73_03165.
- CTP + H2O -> PPi + CMP + 2 H+ in the cytosol. Ctp Diphosphohydrolase (Diphosphate-Forming) (EC 3.6.1.-, 3.6.1.65, 3.6.1.8), encoded by hco:LOKO_01610.
- ATP + CDP <-> ADP + CTP in the cytosol. ATP:CDP phosphotransferase (EC 2.7.4.6), encoded by limn:HKT17_06825.
- ATP + NH3 + UTP -> ADP + Phosphate + CTP + 2 H+ in the cytosol. Utp:Ammonia Ligase (Adp-Forming) (EC 6.3.4.2), encoded by hhm:BN341_18130 or afa:UZ73_03165.
- H2O + UTP -> PPi + 2 H+ + UMP in the cytosol. Uridine triphosphate pyrophosphohydrolase (EC 3.6.1.19, 3.6.1.8), encoded by hco:LOKO_01610.
- ATP + H+ + UMP <-> UDP + ADP in the cytosol. Ump Kinase (EC 2.7.4.14, 2.7.4.22, 2.7.4.4), encoded by phn:PAEH1_02080 or put:PT7_1486.
- H2O + UMP -> Uridine + Phosphate in the cytosol. Rxnqt-4150 (EC 3.1.3.5), encoded by thu:AC731_005465 or aja:AJAP_41355 or afq:AFA_10605 or mdv:C5Q96_06450 or hip:CGSHiEE_04680.
- ATP + UDP <-> ADP + UTP in the cytosol. ATP:UDP phosphotransferase (EC 2.7.4.6), encoded by limn:HKT17_06825.
- Orotidylic acid + H+ -> CO2 + UMP in the cytosol. ODCase (EC 4.1.1.23), encoded by odi:ODI_R3656.
- PPi + H+ + Orotidylic acid <-> Orotate + PRPP in the cytosol. OPRT (EC 2.4.2.10), encoded by pud:G9Q38_15105.
- Uracil + PRPP -> PPi + H+ + UMP in the cytosol. UMP diphosphorylase (EC 2.4.2.9), encoded by aaqu:D3M96_04300.
- S-Dihydroorotate + Chinone <-> Quinol + Orotate in the cytosol. (S)-dihydroorotate:quinone oxidoreductase (EC 1.3.5.2), encoded by afq:AFA_14355.
- ATP + CMP + H+ <-> ADP + CDP in the cytosol. Cytidylate Kinase (EC 2.7.4.14, 2.7.4.25), encoded by put:PT7_1486.
- CDP + trdrd <-> dCDP + H2O + trdox in the cytosol. 2'-Deoxycytidine diphosphate:oxidized-thioredoxin 2'-oxidoreductase (EC 1.17.4.1), encoded by afa:UZ73_06760 or afq:AFA_03610.
- dCMP + ATP + H+ <-> ADP + dCDP in the cytosol. Cytidylate Kinase (EC 2.7.4.14, 2.7.4.25), encoded by put:PT7_1486.
- ATP + dCDP <-> ADP + dCTP in the cytosol. Dcdp Phosphotransferase (EC 2.7.4.6), encoded by limn:HKT17_06825.
- dCTP + H2O + H+ <-> NH3 + dUTP in the cytosol. Dctp Deaminase (EC 3.5.4.13), encoded by phn:PAEH1_10780.
- dUTP + H2O -> dUMP + PPi + 2 H+ in the cytosol. Dutp Pyrophosphatase (EC 3.6.1.19, 3.6.1.23), encoded by nok:FAY22_11375 or reu:Reut_A2478 or cst:CLOST_0588.
- ATP + H+ + dUMP <-> dUDP + ADP in the cytosol. ATP:dUMP phosphotransferase (EC 2.7.4.4, 2.7.4.9), encoded by pus:CKA81_05915 or amd:AMED_8788.
- UDP + trdrd <-> H2O + dUDP + trdox in the cytosol. 2'-Deoxyuridine 5'-diphosphate:oxidized-thioredoxin (EC 1.17.4.1), encoded by afa:UZ73_06760 or afq:AFA_03610.
- ATP + dUDP <-> ADP + dUTP in the cytosol. Dudp Phosphotransferase (EC 2.7.4.6), encoded by limn:HKT17_06825.
- trdox + NADPH + H+ <-> trdrd + NADP in the cytosol. Thioredoxin Reductase (Nadph) (EC 1.6.4.5, 1.8.1.9), encoded by phn:PAEH1_05550 or mrh:MycrhN_4150 or sfu:Sfum_3874 or mhad:B586_16720 or ipo:Ilyop_2474 or mtu:Rv1471 or miu:ABE85_23390 or rop:ROP_71870 or rhoz:GXP67_23955 or mshg:MSG_02142 or rhq:IM25_10240.
- H2O + dUMP -> Phosphate + Deoxyuridine in the cytosol. 5'-Nucleotidase (Dump) (EC 3.1.3.5), encoded by thu:AC731_005465 or aja:AJAP_41355 or afq:AFA_10605 or mdv:C5Q96_06450 or hip:CGSHiEE_04680.
- Deoxyuridine + Phosphate <-> Uracil + deoxyribose-1-phosphate in the cytosol. deoxyuridine:orthophosphate 2-deoxy-D-ribosyltransferase (EC 2.4.2.1, 2.4.2.23, 2.4.2.3), encoded by apv:Apar_0977.
- O2 + Uracil + FMNH2 -> (2Z)-3-(carbamoylamino)prop-2-eneperoxoic acid + FMN in the cytosol. Uracil,Fmnh2:Oxygen Oxidoreductase (Uracil Hydroxylating, Ring-Opening) (EC 1.14.99.46), encoded by maqu:Maq22A_2p40985 or ske:Sked_02080.
- 5-10-Methylenetetrahydrofolate + dUMP -> dTMP + Dihydrofolate in the cytosol. 5,10-Methylenetetrahydrofolate:dUMP C-methyltransferase (EC 2.1.1.45), encoded by afa:UZ73_07890.
- dTMP + ATP + H+ <-> dTDP + ADP in the cytosol. Thymidylate Kinase (EC 2.7.4.12, 2.7.4.13, 2.7.4.9), encoded by pus:CKA81_05915 or amd:AMED_8788.
- ATP + dTDP <-> TTP + ADP in the cytosol. Dtdp Phosphotransferase (EC 2.7.4.6), encoded by limn:HKT17_06825.
- H2O + dTMP -> Thymidine + Phosphate in the cytosol. 5'-nucleotidase (dTMP) (EC 3.1.3.35, 3.1.3.5), encoded by thu:AC731_005465 or aja:AJAP_41355 or afq:AFA_10605 or mdv:C5Q96_06450 or hip:CGSHiEE_04680.
- (2Z)-3-aminoprop-2-enoate + H2O + H+ <-> NH3 + 3-Oxopropanoate in the cytosol. R09983 (EC 3.5.1.-), encoded by bbh:BN112_1769.
- Hydrouracil + H2O <-> H+ + 3-Ureidopropanoate in the cytosol. Dihydropyrimidinase (EC 3.5.2.2), encoded by asw:CVS48_25385.
- 3-Ureidopropanoate + H2O + 2 H+ -> CO2 + NH3 + beta-Alanine in the cytosol. Beta-ureidopropionase (EC 3.5.1.6), encoded by btrm:SAMEA390648703044 or sru:SRU_1925 or aaqu:D3M96_01490.
- Dihydrothymine + H2O <-> 3-Ureidoisobutyrate + H+ in the cytosol. 5,6-Dihydrothymine amidohydrolase (EC 3.5.2.2), encoded by asw:CVS48_25385.
- 3-Ureidoisobutyrate + H2O + 2 H+ -> L-3-Amino-isobutyrate + CO2 + NH3 in the cytosol. 3-Ureidoisobutyrate amidohydrolase (EC 3.5.1.6), encoded by btrm:SAMEA390648703044 or sru:SRU_1925 or aaqu:D3M96_01490.
- H2O + dCMP -> Deoxycytidine + Phosphate in the cytosol. 5'-Nucleotidase (Dcmp) (EC 3.1.3.-, 3.1.3.5), encoded by thu:AC731_005465 or aja:AJAP_41355 or afq:AFA_10605 or mdv:C5Q96_06450 or hip:CGSHiEE_04680.
- H2O + CMP -> Cytidine + Phosphate in the cytosol. Cytidine-5'-Monophosphate Phosphohydrolase (EC 3.1.3.5, 3.1.3.91), encoded by thu:AC731_005465 or aja:AJAP_41355 or afq:AFA_10605 or mdv:C5Q96_06450 or hip:CGSHiEE_04680.
- H2O + 2 ATP + L-Glutamine + H2CO3 -> 2 ADP + Phosphate + L-Glutamate + 2 H+ + Carbamoylphosphate in the cytosol. CARBPSYN-RXN (EC 6.3.5.5), encoded by phn:PAEH1_11735 or haxi:HAALTHF_04080n or afa:UZ73_06230.
- Carbamoylphosphate + L-Aspartate -> N-Carbamoyl-L-aspartate + Phosphate + H+ in the cytosol. ASPCARBTRANS-RXN (EC 2.1.3.2), encoded by pud:G9Q38_11930.
- H+ + N-Carbamoyl-L-aspartate <-> H2O + S-Dihydroorotate in the cytosol. Dihydroorotase (EC 3.5.2.3), encoded by moc:BB934_26590 or afi:Acife_0448 or aaqu:D3M96_15330.
- H2O + UDP-glucose -> 2 H+ + Glucose-1-phosphate + UMP in the cytosol. Udpglucose Pyrophosphohydrolase (EC 3.6.1.45, 3.6.1.8, 3.6.1.9), encoded by hco:LOKO_01610.
- 2'-Deoxy-5-hydroxymethylcytidine-5'-diphosphate + ATP <-> 2'-Deoxy-5-hydroxymethylcytidine-5'-triphosphate + ADP in the cytosol. Atp:2'-Deoxy-5-Hydroxymethylcytidine-5'-Diphosphate Phosphotransferase (EC 2.7.4.6), encoded by limn:HKT17_06825.

Genes: nok:FAY22_11375, reu:Reut_A2478, cst:CLOST_0588, phn:PAEH1_05550, mrh:MycrhN_4150, sfu:Sfum_3874, mhad:B586_16720, ipo:Ilyop_2474, mtu:Rv1471, miu:ABE85_23390, rop:ROP_71870, rhoz:GXP67_23955, mshg:MSG_02142, rhq:IM25_10240, pus:CKA81_05915, amd:AMED_8788, btrm:SAMEA390648703044, sru:SRU_1925, aaqu:D3M96_01490, aaqu:D3M96_04300, vin:AKJ08_0363, phn:PAEH1_02080, put:PT7_1486, odi:ODI_R3656, phn:PAEH1_10780, pud:G9Q38_11930, pud:G9Q38_15105, apv:Apar_0977, afq:AFA_14355, hhm:BN341_18130, afa:UZ73_03165, afa:UZ73_06760, afq:AFA_03610, moc:BB934_26590, afi:Acife_0448, aaqu:D3M96_15330, bbh:BN112_1769, maqu:Maq22A_2p40985, ske:Sked_02080, asw:CVS48_25385, thu:AC731_005465, aja:AJAP_41355, afq:AFA_10605, mdv:C5Q96_06450, hip:CGSHiEE_04680, phn:PAEH1_11735, haxi:HAALTHF_04080n, afa:UZ73_06230, hco:LOKO_01610, limn:HKT17_06825, afa:UZ73_07890